Glycerol degradation via glycerol kinase pathway in Vagococcus elongatus

Class: Polyol metabolism. Proteins placed by automatic annotation (unreviewed entries).

Sub-pathway: sn-glycerol 3-phosphate from glycerol
Step 1 of 1: glycerol kinase (EC 2.7.1.30). Genes: glpK (CBF29_07525, A0A430ATZ6)
  glycerol + ATP = sn-glycerol 3-phosphate + ADP + H(+) [RHEA:21644]
